ecModel_batch_improved (Yeast-Species-GEMs, ec_Kluyveromyces_lactis_GEM): Glycine, serine and threonine metabolism
Organism: Kluyveromyces lactis
67 reactions and 35 genes.

1. 4-hydroxy-L-threonine synthase, EC 4.2.3.1
   4-(phosphonooxy)-L-threonine + H2O → 4-hydroxy-L-threonine + phosphate  (cytoplasm)
   Genes: Q6CTY8_KLULA

2. alanine glyoxylate aminotransferase, EC 2.6.1.44
   glyoxylate + L-alanine → L-glycine + pyruvate  (cytoplasm)
   Genes: Q6CKQ2_KLULA

3. glycine hydroxymethyltransferase (reversible) (arm)
   5,10-methylenetetrahydrofolate + H2O + L-glycine → pmet_r_0502_REV  (cytoplasm)
   Genes: GLYM_KLULA or Q6CKQ4_KLULA

4. glycine hydroxymethyltransferase (reversible) (No1)
   1.7581e-05 prot_Q6CLQ5 + pmet_r_0502_REV → L-serine + THF  (cytoplasm)
   Genes: GLYM_KLULA

5. L-serine deaminase, EC 4.3.1.17, 4.3.1.19
   L-serine → ammonium + pyruvate  (cytoplasm)
   Genes: Q6CV26_KLULA or KLLA0_E01805g [Q6CPW0_KLULA]

6. L-serine dehydrogenase, EC 1.1.1.381
   L-serine + NADP(+) → H+ + L-alpha-formylglycine + NADPH  (cytoplasm)
   Genes: Q6CVY7_KLULA

7. cystathionine beta-synthase (No1)
   L-homocysteine + L-serine + 1.292e-05 prot_Q6CKN5 → H2O + L-cystathionine  (cytoplasm)
   Genes: Q6CKN5_KLULA

8. cystathionine g-lyase, EC 4.4.1.1
   H2O + L-cystathionine → 2-oxobutanoate + ammonium + L-cysteine  (cytoplasm)
   Genes: Q6CKV1_KLULA

9. O-succinylhomoserine lyase (L-cysteine), EC 4.4.1.1
   L-cysteine + O-succinyl-L-homoserine → H+ + L-cystathionine + succinate  (cytoplasm)
   Genes: Q6CWG2_KLULA or Q6CKV1_KLULA

10. O-succinylhomoserine lyase (L-cysteine) (reversible), EC 4.4.1.1
   H+ + L-cystathionine + succinate → L-cysteine + O-succinyl-L-homoserine  (cytoplasm)
   Genes: Q6CWG2_KLULA or Q6CKV1_KLULA

11. glycine hydroxymethyltransferase (arm)
   L-serine + THF → pmet_r_0502  (cytoplasm)
   Genes: GLYM_KLULA or Q6CKQ4_KLULA

12. glycine hydroxymethyltransferase (No1)
   pmet_r_0502 + 1.8519e-05 prot_Q6CLQ5 → 5,10-methylenetetrahydrofolate + H2O + L-glycine  (cytoplasm)
   Genes: GLYM_KLULA

13. glycine hydroxymethyltransferase (No2)
   pmet_r_0502 + 1.8519e-05 prot_Q6CKQ4 → 5,10-methylenetetrahydrofolate + H2O + L-glycine  (cytoplasm)
   Genes: Q6CKQ4_KLULA

14. tryptophan synthase (indoleglycerol phosphate) (No1)
   1-C-(indol-3-yl)glycerol 3-phosphate + L-serine + 0.012456 prot_Q6CNQ8 → glyceraldehyde 3-phosphate + H2O + L-tryptophan  (cytoplasm)
   Genes: Q6CNQ8_KLULA

15. glycine hydroxymethyltransferase (reversible) (No2)
   1.7581e-05 prot_Q6CKQ4 + pmet_r_0502_REV → L-serine + THF  (cytoplasm)
   Genes: Q6CKQ4_KLULA

16. sedoheptulose bisphosphatase, EC 3.1.3.37
   sedoheptulose 1,7-bisphosphate → phosphate + sedoheptulose 7-phosphate  (cytoplasm)
   Genes: Q6CN66_KLULA

17. aspartate kinase (No1)
   ATP + L-aspartate + 1.2237e-06 prot_Q6CID1 → 4-phospho-L-aspartate + ADP  (cytoplasm)
   Genes: Q6CID1_KLULA

18. aspartate-semialdehyde dehydrogenase, EC 1.2.1.11
   4-phospho-L-aspartate + H+ + NADPH → L-aspartate 4-semialdehyde + NADP(+) + phosphate  (cytoplasm)
   Genes: Q6CQJ0_KLULA

19. homoserine dehydrogenase (NADH) (No1)
   H+ + L-aspartate 4-semialdehyde + NADH + 1.2302e-05 prot_Q6CWI3 → L-homoserine + NAD  (cytoplasm)
   Genes: Q6CWI3_KLULA

20. homoserine kinase, EC 2.7.1.39
   ATP + L-homoserine → ADP + H+ + O-phospho-L-homoserine  (cytoplasm)
   Genes: Q6CNL8_KLULA

21. threonine synthase, EC 4.2.3.1
   H2O + O-phospho-L-homoserine → L-threonine + phosphate  (cytoplasm)
   Genes: Q6CTY8_KLULA

22. L-threonine deaminase, EC 4.3.1.17, 4.3.1.19
   L-threonine → 2-oxobutanoate + ammonium  (cytoplasm)
   Genes: Q6CV26_KLULA or KLLA0_E01805g [Q6CPW0_KLULA]

23. threonine aldolase, EC 4.1.2.48
   L-threonine → acetaldehyde + L-glycine  (cytoplasm)
   Genes: Q6CJQ6_KLULA

24. homoserine dehydrogenase (NADP) (No1)
   H+ + L-aspartate 4-semialdehyde + NADPH + 1.2302e-05 prot_Q6CWI3 → L-homoserine + NADP(+)  (cytoplasm)
   Genes: Q6CWI3_KLULA

25. L-allo-threonine dehydrogenase, EC 1.1.1.381
   L-allothreonine + NADP(+) → H+ + L-2-amino-3-oxobutanoate + NADPH  (cytoplasm)
   Genes: Q6CVY7_KLULA

26. L-allo-threonine dehydrogenase (reversible), EC 1.1.1.381
   H+ + L-2-amino-3-oxobutanoate + NADPH → L-allothreonine + NADP(+)  (cytoplasm)
   Genes: Q6CVY7_KLULA

27. L-allo-threonine aldolase, EC 4.1.2.48
   L-allothreonine → acetaldehyde + L-glycine  (cytoplasm)
   Genes: Q6CJQ6_KLULA

28. L-threonine deaminase (No1)
   L-threonine [mitochondrion] + 9.6787e-07 prot_Q6CMJ3 [cytoplasm] → 2-oxobutanoate [mitochondrion] + ammonium [mitochondrion]
   Genes: Q6CMJ3_KLULA

29. pyruvate dehydrogenase (No1)
   CoA [mitochondrion] + NAD [mitochondrion] + pyruvate [mitochondrion] + 3.9739e-06 prot_Q6CR80 [cytoplasm] + 3.9739e-06 prot_O13366 [cytoplasm] + 3.9739e-06 prot_Q6CKM3 [cytoplasm] + 3.9739e-06 prot_Q6CL95 [cytoplasm] + 3.9739e-06 prot_Q6CNU8 [cytoplasm] → acetyl-CoA [mitochondrion] + CO2 [mitochondrion] + NADH [mitochondrion]
   Genes: Q6CKM3_KLULA and ODPA_KLULA and Q6CR80_KLULA and Q6CNU8_KLULA and Q6CL95_KLULA

30. tetrahydrofolate aminomethyltransferase (No1)
   5,10-methenyl-THF [mitochondrion] + H2O [mitochondrion] + 3.0899e-07 prot_Q6CR09 [cytoplasm] + 3.0899e-07 prot_Q6CR80 [cytoplasm] + 3.0899e-07 prot_Q6CW56 [cytoplasm] + 3.0899e-07 prot_Q6CY31 [cytoplasm] → 5-formyltetrahydrofolic acid [mitochondrion] + H+ [mitochondrion]
   Genes: Q6CY31_KLULA and Q6CW56_KLULA and Q6CR80_KLULA and Q6CR09_KLULA

31. PS synthase (1-16:0, 2-16:1), ER membrane (No1)
   CDP-diacylglycerol (1-16:0, 2-16:1) [endoplasmic reticulum membrane] + L-serine [endoplasmic reticulum membrane] + 0.00017921 prot_Q6CKK6 [cytoplasm] → H+ [endoplasmic reticulum membrane] + CMP [endoplasmic reticulum membrane] + phosphatidyl-L-serine (1-16:0, 2-16:1) [endoplasmic reticulum membrane]
   Genes: Q6CKK6_KLULA

32. PS synthase (1-16:1, 2-16:1), ER membrane (No1)
   CDP-diacylglycerol (1-16:1, 2-16:1) [endoplasmic reticulum membrane] + L-serine [endoplasmic reticulum membrane] + 0.00017921 prot_Q6CKK6 [cytoplasm] → H+ [endoplasmic reticulum membrane] + CMP [endoplasmic reticulum membrane] + phosphatidyl-L-serine (1-16:1, 2-16:1) [endoplasmic reticulum membrane]
   Genes: Q6CKK6_KLULA

33. PS synthase (1-18:0, 2-16:1), ER membrane (No1)
   CDP-diacylglycerol (1-18:0, 2-16:1) [endoplasmic reticulum membrane] + L-serine [endoplasmic reticulum membrane] + 0.00017921 prot_Q6CKK6 [cytoplasm] → H+ [endoplasmic reticulum membrane] + CMP [endoplasmic reticulum membrane] + phosphatidyl-L-serine (1-18:0, 2-16:1) [endoplasmic reticulum membrane]
   Genes: Q6CKK6_KLULA

34. PS synthase (1-18:1, 2-16:1), ER membrane (No1)
   CDP-diacylglycerol (1-18:1, 2-16:1) [endoplasmic reticulum membrane] + L-serine [endoplasmic reticulum membrane] + 0.00017921 prot_Q6CKK6 [cytoplasm] → H+ [endoplasmic reticulum membrane] + CMP [endoplasmic reticulum membrane] + phosphatidyl-L-serine (1-18:1, 2-16:1) [endoplasmic reticulum membrane]
   Genes: Q6CKK6_KLULA

35. PS synthase (1-16:0, 2-18:1), ER membrane (No1)
   CDP-diacylglycerol (1-16:0, 2-18:1) [endoplasmic reticulum membrane] + L-serine [endoplasmic reticulum membrane] + 0.00017921 prot_Q6CKK6 [cytoplasm] → H+ [endoplasmic reticulum membrane] + CMP [endoplasmic reticulum membrane] + phosphatidyl-L-serine (1-16:0, 2-18:1) [endoplasmic reticulum membrane]
   Genes: Q6CKK6_KLULA

36. PS synthase (1-16:1, 2-18:1), ER membrane (No1)
   CDP-diacylglycerol (1-16:1, 2-18:1) [endoplasmic reticulum membrane] + L-serine [endoplasmic reticulum membrane] + 0.00017921 prot_Q6CKK6 [cytoplasm] → H+ [endoplasmic reticulum membrane] + CMP [endoplasmic reticulum membrane] + phosphatidyl-L-serine (1-16:1, 2-18:1) [endoplasmic reticulum membrane]
   Genes: Q6CKK6_KLULA

37. PS synthase (1-18:0, 2-18:1), ER membrane (No1)
   CDP-diacylglycerol (1-18:0, 2-18:1) [endoplasmic reticulum membrane] + L-serine [endoplasmic reticulum membrane] + 0.00017921 prot_Q6CKK6 [cytoplasm] → H+ [endoplasmic reticulum membrane] + CMP [endoplasmic reticulum membrane] + phosphatidyl-L-serine (1-18:0, 2-18:1) [endoplasmic reticulum membrane]
   Genes: Q6CKK6_KLULA

38. PS synthase (1-18:1, 2-18:1), ER membrane (No1)
   CDP-diacylglycerol (1-18:1, 2-18:1) [endoplasmic reticulum membrane] + L-serine [endoplasmic reticulum membrane] + 0.00017921 prot_Q6CKK6 [cytoplasm] → H+ [endoplasmic reticulum membrane] + CMP [endoplasmic reticulum membrane] + phosphatidyl-L-serine (1-18:1, 2-18:1) [endoplasmic reticulum membrane]
   Genes: Q6CKK6_KLULA

39. phosphoserine phosphatase (L-serine), EC 3.1.3.3
   3-phospho-serine + H2O → L-serine + phosphate  (cytoplasm)
   Genes: Q6CN02_KLULA

40. phosphoserine transaminase, EC 2.6.1.52
   3-phospho-hydroxypyruvate + L-glutamate → 2-oxoglutarate + 3-phospho-serine  (cytoplasm)
   Genes: Q6CUH4_KLULA

41. 5-aminolevulinate synthase (No1)
   H+ [mitochondrion] + L-glycine [mitochondrion] + succinyl-CoA [mitochondrion] + 0.00042215 prot_P78698 [cytoplasm] → 5-aminolevulinate [mitochondrion] + CO2 [mitochondrion] + CoA [mitochondrion]
   Genes: HEM1 [HEM1_KLULA]

42. diphosphoglyceromutase (No1)
   1,3-bisphospho-D-glycerate + 5.2411e-07 prot_Q6CNK3 → 2,3-bisphospho-D-glyceric acid + H+  (cytoplasm)
   Genes: Q6CNK3_KLULA

43. diphosphoglyceromutase (reversible) (No1)
   2,3-bisphospho-D-glyceric acid + H+ + 5.2411e-07 prot_Q6CNK3 → 1,3-bisphospho-D-glycerate  (cytoplasm)
   Genes: Q6CNK3_KLULA

44. glycine cleavage system (No1)
   L-glycine [mitochondrion] + NAD [mitochondrion] + THF [mitochondrion] + 3.0899e-07 prot_Q6CR09 [cytoplasm] + 3.0899e-07 prot_Q6CR80 [cytoplasm] + 3.0899e-07 prot_Q6CW56 [cytoplasm] + 3.0899e-07 prot_Q6CY31 [cytoplasm] → 5,10-methylenetetrahydrofolate [mitochondrion] + ammonium [mitochondrion] + CO2 [mitochondrion] + NADH [mitochondrion]
   Genes: Q6CY31_KLULA and Q6CW56_KLULA and Q6CR80_KLULA and Q6CR09_KLULA

45. glycine hydroxymethyltransferase (reversible) (arm)
   5,10-methylenetetrahydrofolate + H2O + L-glycine → pmet_r_0503_REV  (mitochondrion)
   Genes: GLYM_KLULA or Q6CKQ4_KLULA

46. glycine hydroxymethyltransferase (reversible) (No1)
   1.7581e-05 prot_Q6CLQ5 [cytoplasm] + pmet_r_0503_REV [mitochondrion] → L-serine [mitochondrion] + THF [mitochondrion]
   Genes: GLYM_KLULA

47. glycine hydroxymethyltransferase (arm)
   L-serine + THF → pmet_r_0503  (mitochondrion)
   Genes: GLYM_KLULA or Q6CKQ4_KLULA

48. glycine hydroxymethyltransferase (No1)
   1.8519e-05 prot_Q6CLQ5 [cytoplasm] + pmet_r_0503 [mitochondrion] → 5,10-methylenetetrahydrofolate [mitochondrion] + H2O [mitochondrion] + L-glycine [mitochondrion]
   Genes: GLYM_KLULA

49. glycine-cleavage complex (lipoamide) (No1)
   H+ [mitochondrion] + L-glycine [mitochondrion] + lipoamide [mitochondrion] + 4.2801e-07 prot_Q6CR09 [cytoplasm] + 4.2801e-07 prot_Q6CR80 [cytoplasm] + 4.2801e-07 prot_Q6CW56 [cytoplasm] + 4.2801e-07 prot_Q6CY31 [cytoplasm] → CO2 [mitochondrion] + S(8)-aminomethyldihydrolipoamide [mitochondrion]
   Genes: Q6CY31_KLULA and Q6CW56_KLULA and Q6CR80_KLULA and Q6CR09_KLULA

50. glycine-cleavage system (lipoamide) (No1)
   S(8)-aminomethyldihydrolipoamide [mitochondrion] + THF [mitochondrion] + 3.0899e-07 prot_Q6CR09 [cytoplasm] + 3.0899e-07 prot_Q6CR80 [cytoplasm] + 3.0899e-07 prot_Q6CW56 [cytoplasm] + 3.0899e-07 prot_Q6CY31 [cytoplasm] → 5,10-methylenetetrahydrofolate [mitochondrion] + ammonium [mitochondrion] + dihydrolipoamide [mitochondrion]
   Genes: Q6CY31_KLULA and Q6CW56_KLULA and Q6CR80_KLULA and Q6CR09_KLULA

51. glycine-cleavage complex (lipoamide) (arm)
   dihydrolipoamide + NAD → pmet_r_0505  (mitochondrion)
   Genes: (Q6CY31_KLULA and Q6CW56_KLULA and Q6CR80_KLULA and Q6CR09_KLULA) or (Q6CQK0_KLULA and Q6CR80_KLULA and Q6CLA7_KLULA)

52. glycine-cleavage complex (lipoamide) (No1)
   3.0899e-07 prot_Q6CR09 [cytoplasm] + 3.0899e-07 prot_Q6CR80 [cytoplasm] + 3.0899e-07 prot_Q6CW56 [cytoplasm] + 3.0899e-07 prot_Q6CY31 [cytoplasm] + pmet_r_0505 [mitochondrion] → H+ [mitochondrion] + lipoamide [mitochondrion] + NADH [mitochondrion]
   Genes: Q6CY31_KLULA and Q6CW56_KLULA and Q6CR80_KLULA and Q6CR09_KLULA

53. oxoglutarate dehydrogenase (lipoamide) (No1)
   2-oxoglutarate [mitochondrion] + H+ [mitochondrion] + lipoamide [mitochondrion] + 4.2801e-07 prot_Q6CR80 [cytoplasm] + 4.2801e-07 prot_Q6CLA7 [cytoplasm] + 4.2801e-07 prot_Q6CQK0 [cytoplasm] → CO2 [mitochondrion] + S(8)-succinyldihydrolipoamide [mitochondrion]
   Genes: Q6CQK0_KLULA and Q6CR80_KLULA and Q6CLA7_KLULA

54. oxoglutarate dehydrogenase (dihydrolipoamide S-succinyltransferase) (No1)
   CoA [mitochondrion] + S(8)-succinyldihydrolipoamide [mitochondrion] + 3.0899e-07 prot_Q6CR80 [cytoplasm] + 3.0899e-07 prot_Q6CLA7 [cytoplasm] + 3.0899e-07 prot_Q6CQK0 [cytoplasm] → dihydrolipoamide [mitochondrion] + succinyl-CoA [mitochondrion]
   Genes: Q6CQK0_KLULA and Q6CR80_KLULA and Q6CLA7_KLULA

55. glycine-cleavage complex (lipoamide) (No2)
   3.0899e-07 prot_Q6CR80 [cytoplasm] + pmet_r_0505 [mitochondrion] + 3.0899e-07 prot_Q6CLA7 [cytoplasm] + 3.0899e-07 prot_Q6CQK0 [cytoplasm] → H+ [mitochondrion] + lipoamide [mitochondrion] + NADH [mitochondrion]
   Genes: Q6CQK0_KLULA and Q6CR80_KLULA and Q6CLA7_KLULA

56. glycine-cleavage complex (lipoylprotein) (No1)
   H+ [mitochondrion] + L-glycine [mitochondrion] + lipoylprotein [mitochondrion] + 3.0899e-07 prot_Q6CR09 [cytoplasm] + 3.0899e-07 prot_Q6CR80 [cytoplasm] + 3.0899e-07 prot_Q6CW56 [cytoplasm] + 3.0899e-07 prot_Q6CY31 [cytoplasm] → CO2 [mitochondrion] + S(8)-aminomethyldihydrolipoylprotein [mitochondrion]
   Genes: Q6CY31_KLULA and Q6CW56_KLULA and Q6CR80_KLULA and Q6CR09_KLULA

57. glycine-cleavage complex (lipoylprotein) (No1)
   S(8)-aminomethyldihydrolipoylprotein [mitochondrion] + THF [mitochondrion] + 3.0899e-07 prot_Q6CR09 [cytoplasm] + 3.0899e-07 prot_Q6CR80 [cytoplasm] + 3.0899e-07 prot_Q6CW56 [cytoplasm] + 3.0899e-07 prot_Q6CY31 [cytoplasm] → 5,10-methylenetetrahydrofolate [mitochondrion] + ammonium [mitochondrion] + dihydrolipoylprotein [mitochondrion]
   Genes: Q6CY31_KLULA and Q6CW56_KLULA and Q6CR80_KLULA and Q6CR09_KLULA

58. glycine-cleavage complex (lipoylprotein) (No1)
   dihydrolipoylprotein [mitochondrion] + NAD [mitochondrion] + 3.0899e-07 prot_Q6CR09 [cytoplasm] + 3.0899e-07 prot_Q6CR80 [cytoplasm] + 3.0899e-07 prot_Q6CW56 [cytoplasm] + 3.0899e-07 prot_Q6CY31 [cytoplasm] → H+ [mitochondrion] + lipoylprotein [mitochondrion] + NADH [mitochondrion]
   Genes: Q6CY31_KLULA and Q6CW56_KLULA and Q6CR80_KLULA and Q6CR09_KLULA

59. glycine hydroxymethyltransferase (No2)
   1.8519e-05 prot_Q6CKQ4 [cytoplasm] + pmet_r_0503 [mitochondrion] → 5,10-methylenetetrahydrofolate [mitochondrion] + H2O [mitochondrion] + L-glycine [mitochondrion]
   Genes: Q6CKQ4_KLULA

60. glycine hydroxymethyltransferase (reversible) (No2)
   1.7581e-05 prot_Q6CKQ4 [cytoplasm] + pmet_r_0503_REV [mitochondrion] → L-serine [mitochondrion] + THF [mitochondrion]
   Genes: Q6CKQ4_KLULA

61. phosphoglycerate dehydrogenase (No1)
   3-phosphonato-D-glycerate(3-) + NAD + 8.9318e-07 prot_Q6CTX5 → 3-phospho-hydroxypyruvate + H+ + NADH  (cytoplasm)
   Genes: KLLA0_C09306g [Q6CTX5_KLULA]

62. phosphoglycerate mutase (arm)
   3-phosphonato-D-glycerate(3-) → pmet_r_0893  (cytoplasm)
   Genes: KLLA0_C06908g [Q6CU83_KLULA] or Q6CNK3_KLULA

63. phosphoglycerate mutase (No1)
   pmet_r_0893 + 5.2411e-07 prot_Q6CU83 → 2-phospho-D-glyceric acid  (cytoplasm)
   Genes: KLLA0_C06908g [Q6CU83_KLULA]

64. phosphoglycerate mutase (reversible) (arm)
   2-phospho-D-glyceric acid → pmet_r_0893_REV  (cytoplasm)
   Genes: KLLA0_C06908g [Q6CU83_KLULA] or Q6CNK3_KLULA

65. phosphoglycerate mutase (reversible) (No1)
   5.2411e-07 prot_Q6CU83 + pmet_r_0893_REV → 3-phosphonato-D-glycerate(3-)  (cytoplasm)
   Genes: KLLA0_C06908g [Q6CU83_KLULA]

66. phosphoglycerate mutase (reversible) (No2)
   5.2411e-07 prot_Q6CNK3 + pmet_r_0893_REV → 3-phosphonato-D-glycerate(3-)  (cytoplasm)
   Genes: Q6CNK3_KLULA

67. phosphoglycerate mutase (No2)
   5.2411e-07 prot_Q6CNK3 + pmet_r_0893 → 2-phospho-D-glyceric acid  (cytoplasm)
   Genes: Q6CNK3_KLULA

Genes: Q6CTY8_KLULA, Q6CKQ2_KLULA, Q6CQJ0_KLULA, Q6CKV1_KLULA, Q6CNL8_KLULA, Q6CJQ6_KLULA, Q6CVY7_KLULA, Q6CV26_KLULA, KLLA0_E01805g, Q6CWG2_KLULA, Q6CN02_KLULA, Q6CUH4_KLULA, Q6CN66_KLULA, HEM1, Q6CID1_KLULA, Q6CKN5_KLULA, Q6CNK3_KLULA, Q6CY31_KLULA, Q6CW56_KLULA, Q6CR80_KLULA, Q6CR09_KLULA, GLYM_KLULA, Q6CKQ4_KLULA, Q6CQK0_KLULA, Q6CLA7_KLULA, Q6CWI3_KLULA, Q6CMJ3_KLULA, KLLA0_C09306g, KLLA0_C06908g, Q6CKM3_KLULA, ODPA_KLULA, Q6CNU8_KLULA, Q6CL95_KLULA, Q6CNQ8_KLULA, Q6CKK6_KLULA